chlorophyll a degradation II

Organism: Zea mays CML277
Source: MaizeGDB_E2P2_CML277 E2P2 pathway table (computationally predicted pathway/genome database)

Identifier: PWY-6927
Pathway class: Chlorophyll a Degradation
Linked pathways: chlorophyll a -> chlorophyll cycle
Evidence in the reference record: computational

Summary (from the reference record of this pathway):
General Background Chlorophyll degradation, corresponding to the loss of green color, is an integral part of leaf senescence and fruit ripening [PMID 16113212, 15012204, 10767575, 12675736]. Chlorophyll degradation may follow one of two routes, likely depending on the physiogical context in which it occurs. This pathway, chlorophyll a degradation II, begins in the chloroplast and may be the primary route for chlorophyll degradation in senescing leaves in Arabidopsis thaliana col and other species, such as broccoli (Brassica oleracea) [PMID 19304936, 20727617]. Meanwhile, the chlorophyll a degradation I pathway may be cytosolic and may operate during fruit senescence and in response to pathogens and wounding [PMID 15598807, 18633118]. Both of these pathways appear to lead to the production of a colourless, blue-fluorescing intermediate (primary fluorescent chlorophyll catabolite or pFCC) via the formation of a red chlorophyll catabolite (RCC). Following export of pFCC from the chloroplast, the final steps of chlorophyll catabolism are species-specific and involve a diversity of modifications of pFCC before the catabolites are finally stored in the vacuole in the form of a nonfluorescent chlorophyll catabolite, or NCCs [PMID 15012204, 16448336]. NCCs share a common tetrapyrrolic skeleton with an oxygenolytically opened porphyrin macrocycle, with peripheral, species-specific modification at several side chains within different NCCs. The final conversion of modified FCCs to NCCs is a non-enzymatic reaction catalyzed by the acidic vacuolar pH. About This Pathway In this route of chlorophyll degradation, the magnesium is removed from chlorophyll a prior to the dephytylation step. The first enzyme in this pathway has not been discovered to date, but the pheophyinase (PPH) enzyme catalyzing the second reaction in Arabidopsis thaliana col has been identified and characterized [PMID 19304936]. Evidence for this alternative route was collected after it was observed that the two chlorophyllases that catalyze the first step of the chlorophyll a degradation I variant pathway are not required for chlorophyll breakdown during leaf senescence in Arabidopsis thaliana col [PMID 17996203]. It was also noted that PPH transcript levels are upregulated in senescing Arabidopsis leaves [PMID 19304936]. The next two steps, which are shared by both variant pathways, are decisive in the loss of green colour. The ring-opening of, and production of the first identifiable colourless product pFCC from pheophorbide a requires two proteins from gerontoplasts membranes and stroma. Opening of the ring through oxygenolysis of pheophorbide a is catalyzed by the membrane-localized, nonheme iron-containing monooxygenase, pheophorbide a oxygenase (PaO) which yields red bilin RCC. This compound is channeled to RCCR which further reduces it to form pFCC. Both enzymes use reduced ferredoxin as immediate electron donor [PMID 15012204].

Steps:
1. chlorophyll a + 3 H+ => pheophytin a + Mg2+ (EC 4.99.1.10; RXN-8378)
   no enzyme is linked to this step in the database
2. pheophytin a + H2O => pheophorbide a + phytol + 2 H+ (EC 3.1.1.14; RXN-8357)
   enzyme: chlorophyllase, encoded by Zm00024ab039800, Zm00024ab048550, Zm00024ab313830
3. pheophorbide a + dioxygen + 2 reduced ferredoxin [iron-sulfur] cluster + 2 H+ => epoxypheophorbide a + H2O + 2 oxidized ferredoxin [iron-sulfur] cluster (RXN-17252)
   no enzyme is linked to this step in the database
4. epoxypheophorbide a + H2O => red chlorophyll catabolite (RXN-17253; spontaneous)
5. red chlorophyll catabolite + 2 reduced ferredoxin [iron-sulfur] cluster + 2 H+ => primary fluorescent chlorophyll catabolite + 2 oxidized ferredoxin [iron-sulfur] cluster (EC 1.3.7.12; RXN-7741)
   enzyme: red chlorophyll catabolite reductase, encoded by Zm00024ab028440

Genes (4): Zm00024ab039800, Zm00024ab048550, Zm00024ab313830, Zm00024ab028440
